Pathway: Fluorobenzoate degradation - Kluyvera genomosp. 3
KEGG pathway kgn00364
Organism: Kluyvera genomosp. 3 (Prokaryotes > Bacteria > Enterobacteria > Kluyvera)
Projected from a reference pathway through KEGG orthologs, so not all of it need apply to this organism.
Only part of this genome's gene assignments is listed here.
Class: Metabolism > Xenobiotics biodegradation and metabolism

Reactions
3-Fluorocatechol => 2-Fluoro-cis,cis-muconate. 3-Fluorocatechol + Oxygen <=> 2-Fluoro-cis,cis-muconate (R08114, EC 1.13.11.1). Catalysed by catechol 1,2-dioxygenase: catA (GY169_09945).
5-Fluoromuconolactone => 2-Maleylacetate. 5-Fluoromuconolactone + H2O <=> 2-Maleylacetate + Hydrofluoric acid (R08120, EC 3.1.1.45). Catalysed by carboxymethylenebutenolidase: GY169_22415.
4-Fluorocatechol => 3-Fluoro-cis,cis-muconate. 4-Fluorocatechol + Oxygen <=> 3-Fluoro-cis,cis-muconate (R08115, EC 1.13.11.1). Catalysed by catechol 1,2-dioxygenase: catA.
3-Fluoro-cis,cis-muconate <=> 4-Fluoromuconolactone (R08116, EC 5.5.1.1). Catalysed by muconate cycloisomerase: GY169_09935.
4-Fluoromuconolactone => 2-Maleylacetate. 4-Fluoromuconolactone + H2O <=> 2-Maleylacetate + Hydrofluoric acid (R08121, EC 3.1.1.45). Catalysed by carboxymethylenebutenolidase: GY169_22415.
